Organism: Helicobacter muridarum. Proteins placed by automatic annotation (unreviewed entries).

Sub-pathway: L-glutamate from L-proline
Step 2 of 2: L-glutamate gamma-semialdehyde dehydrogenase (EC 1.2.1.88). Genes: rocA1 (NCTC12714_01241, A0A377PVJ3)
  L-glutamate 5-semialdehyde + NAD(+) + H2O = L-glutamate + NADH + 2 H(+) [RHEA:30235]

Pathway: L-proline degradation into L-glutamate (amino-acid degradation) in Helicobacter muridarum.
